Pathway: beta-Alanine metabolism - Dalotia coriaria (greenhouse rove beetle)
KEGG pathway dcor00410
Organism: Dalotia coriaria (greenhouse rove beetle) (Eukaryotes > Animals > Insects > Coleoptera)
Genes are placed on KEGG's reference pathway by orthology. The organism may not use every step.
Only part of this genome's gene assignments is listed here.
Class: Metabolism > Metabolism of other amino acids

Malonate semialdehyde pathway, propanoyl-CoA => acetyl-CoA (module M00013, partly present)
1. Propanoyl-CoA <=> Propenoyl-CoA. Propanoyl-CoA + Oxygen <=> Propenoyl-CoA + Hydrogen peroxide (R12356, EC 1.3.3.6). Catalysed by acyl-CoA oxidase: 135789419, 135797283.
2. Propenoyl-CoA <=> 3-Hydroxypropionyl-CoA. Reaction R03045.
3. 3-Hydroxypropionyl-CoA <=> 3-Hydroxypropanoate. Reaction R03158.
4. 3-Hydroxypropanoate <=> 3-Oxopropanoate. 3-Hydroxypropanoate + NAD+ <=> 3-Oxopropanoate + NADH + H+ (R01608, EC 1.1.1.59). Catalysed by 3-hydroxyisobutyrate/3-hydroxypropionate dehydrogenase: 135799379.
5. 3-Oxopropanoate => Acetyl-CoA. 3-Oxopropanoate + CoA + NAD+ <=> Acetyl-CoA + CO2 + NADH + H+ (R00705, EC 1.2.1.18, 1.2.1.27). Catalysed by malonate-semialdehyde dehydrogenase (acetylating) / methylmalonate-semialdehyde dehydrogenase: 135792970. Alternatively: 3-Oxopropanoate + CoA + NADP+ <=> Acetyl-CoA + CO2 + NADPH + H+ (R00706, EC 1.2.1.18). Catalysed by malonate-semialdehyde dehydrogenase (acetylating) / methylmalonate-semialdehyde dehydrogenase: 135792970.

Further reactions
- L-Aspartate => beta-Alanine. L-Aspartate <=> beta-Alanine + CO2 (R00489, EC 4.1.1.15). Catalysed by glutamate decarboxylase: Gad1 (135799235).
- 5,6-Dihydrouracil <=> Uracil. 5,6-Dihydrouracil + NADP+ <=> Uracil + NADPH + H+ (R00978, EC 1.3.1.2). Catalysed by dihydropyrimidine dehydrogenase (NADP+): su(r) (135794253).
- 5,6-Dihydrouracil <=> 3-Ureidopropionate. 5,6-Dihydrouracil + H2O <=> 3-Ureidopropionate (R02269, EC 3.5.2.2). Catalysed by dihydropyrimidinase: CRMP (135797167).
- 3-Aminopropanal => beta-Alanine. 3-Aminopropanal + NAD+ + H2O <=> beta-Alanine + NADH + H+ (R00904, EC 1.2.1.3). Catalysed by aldehyde dehydrogenase family 7 member A1: Aldh7A1 (135800449).
- 4-Aminobutyraldehyde => 4-Aminobutanoate. 4-Aminobutyraldehyde + NAD+ + H2O <=> 4-Aminobutanoate + NADH + H+ (R02549, EC 1.2.1.3). Catalysed by aldehyde dehydrogenase family 7 member A1: Aldh7A1.
